CTP biosynthesis via de novo pathway in Colletotrichum chlorophyti

Class: Pyrimidine metabolism. Proteins placed by automatic annotation (unreviewed entries).

Sub-pathway: CTP from UDP
Step 2 of 2: CTP synthase (glutamine hydrolyzing) (EC 6.3.4.2). Genes: CCHL11_07240 (A0A1Q8RXA7)
  UTP + L-glutamine + ATP + H2O = CTP + L-glutamate + ADP + phosphate + 2 H(+) [RHEA:26426]
